Organism: Chenopodium quinoa
Source: MapMan bin assignment (MapMan store resource 546)

Genes assigned to this bin (2):
- aur62038821-ra
- aur62043704-ra

MapMan bin: Cell division > DNA replication > initiation > auxiliary factor (CDC45)
Identifier: 13.1.2.1
Parent bin: Cell division > DNA replication > initiation
